A KEGG organism pathway
Organism: Bubalus kerabau (carabao) (Eukaryotes > Animals > Mammals > Artiodactyla)
The steps and any description are KEGG's general ones. This genome's genes are matched to them by orthology.
Only part of this genome's gene assignments is listed here.

Interactions and regulation (reference wiring, genes placed by orthology)
Calcitriol binds VDR.
VDR induces expression of TRPV6, ATP2B2 group (ATP2B2, ATP2B3, ATP2B4, ATP2B1) and SLC8A3/SLC8A1/SLC8A2.
SLC40A1 binds HEPH/HEPHL1.
Fe3+ binds 129644176 [TF].

Genes
HMOX1 (129647494): heme oxygenase 1 [K00510; EC 1.14.14.18]
FXYD2 (129628748): sodium/potassium-transporting ATPase subunit gamma (FXYD domain-containing ion transport regulator 2) [K01538]
ATP1B4 (129638563): sodium/potassium-transporting ATPase subunit beta [K01540]
ATP1B3 (129644099): sodium/potassium-transporting ATPase subunit beta [K01540]
ATP1B2 (129651323): sodium/potassium-transporting ATPase subunit beta [K01540]
ATP1B1 (129652991): sodium/potassium-transporting ATPase subunit beta [K01540]
TRPV6 (129659609): transient receptor potential cation channel subfamily V member 6 [K04975]
TRPM7 (129621478): transient receptor potential cation channel subfamily M member 7 [K04982; EC 2.7.11.1]
SLC6A19 (129632985): solute carrier family 6 (neurotransmitter transporter) member 19 [K05334]
SLC8A3 (129621735): solute carrier family 8 (sodium/calcium exchanger) [K05849]
SLC8A1 (129622948): solute carrier family 8 (sodium/calcium exchanger) [K05849]
SLC8A2 (129630937): solute carrier family 8 (sodium/calcium exchanger) [K05849]
ATP2B2 (129634753): P-type Ca2+ transporter type 2B [K05850; EC 7.2.2.10]
ATP2B3 (129638539): P-type Ca2+ transporter type 2B [K05850; EC 7.2.2.10]
ATP2B4 (129652751): P-type Ca2+ transporter type 2B [K05850; EC 7.2.2.10]
ATP2B1 (129655427): P-type Ca2+ transporter type 2B [K05850; EC 7.2.2.10]
129646303: plasma membrane ascorbate-dependent reductase [K08370; EC 7.2.1.3]
VDR (129652858): vitamin D3 receptor [K08539]
SLC9A3 (129632974): solute carrier family 9 (sodium/hydrogen exchanger), member 3 [K12040]
129634161: ferritin light chain-like [K13625]
129629857: solute carrier family 5 (sodium/glucose cotransporter), member 1 [K14158]
SLC46A1 (129649577): MFS transporter, PCFT/HCP family, solute carrier family 46 (folate transporter), member 1 [K14613]
SLC40A1 (129646163): solute carrier family 40 (iron-regulated transporter), member 1 [K14685]
SLC31A1 (129650671): solute carrier family 31 (copper transporter), member 1 [K14686]
SLC26A9 (129652786): solute carrier family 26 (sulfate anion transporter), member 9 [K14706]
SLC39A4 (129627154): solute carrier family 39 (zinc transporter), member 4 [K14710]
HEPH (129639119): hephaestin [K14735; EC 1.16.3.1]
HEPHL1 (129652730): hephaestin [K14735; EC 1.16.3.1]
129644176: inhibitor of carbonic anhydrase-like isoform X1 [K14736]
ATP7B (129624395): P-type Cu+ transporter [K17686; EC 7.2.2.8]
ATP7A (129639837): P-type Cu+ transporter [K17686; EC 7.2.2.8]

The pathway described above: Mineral absorption - Bubalus kerabau (carabao)
KEGG pathway bke04978
Class: Organismal Systems > Digestive system

Minerals are one of the five fundamental groups of nutrients needed to sustain life. Of the minerals, calcium plays innumerable roles in our bodies, serving as a main component of bone as well as an intracellular messenger in muscle contraction/relaxation, neural networks, the immune system, and endocrine/exocrine cells. Iron, copper, and other metals are required for redox reactions (as cofactors) and for oxygen transport and binding (in hemoglobin and myoglobin). Many enzymes require specific metal atoms to complete their catalytic functions. Animal tissues need moderate quantities of some elements (Ca, P, K, Na, Mg, S, and Cl) and trace amounts of others (Mn, Fe, I, Co, Cr, Cu, Zn, and Se). The minerals are absorbed by either passive or active transport systems through the intestinal mucosa, often using specialized transport proteins, such as ferritin for Fe3+ and vitamin D-induced protein for calcium.
